Organism: Naumovozyma castellii. Proteins placed by automatic annotation (unreviewed entries).

Other members. Genes: NCAS0A10450 (NCAS_0A10450, G0V805)

Pathway: selenocysteinyl-tRNA(Sec) biosynthesis (aminoacyl-trna biosynthesis) in Naumovozyma castellii.
